O-Antigen nucleotide sugar biosynthesis - Sulfurimonas xiamenensis
KEGG pathway suln00541
Organism: Sulfurimonas xiamenensis (Prokaryotes > Bacteria > Campylobacterota > Sulfurimonas)
Projected from a reference pathway through KEGG orthologs, so not all of it need apply to this organism.
Only part of this genome's gene assignments is listed here.
Class: Metabolism > Glycan biosynthesis and metabolism

ADP-LDmanHep biosynthesis, sedoheptulose-7P => ADP-LDmanHep (module M00064, complete in this genome):
Step 1: Sedoheptulose 7-phosphate <=> D-glycero-beta-D-manno-Heptose 7-phosphate (R05645, EC 5.3.1.28). Catalysed by D-sedoheptulose 7-phosphate isomerase: gmhA (FJR47_02505).
Step 2: D-glycero-beta-D-manno-Heptose 7-phosphate => D-glycero-beta-D-manno-Heptose 1,7-bisphosphate. ATP + D-glycero-beta-D-manno-Heptose 7-phosphate <=> ADP + D-glycero-beta-D-manno-Heptose 1,7-bisphosphate (R05646, EC 2.7.1.167). Catalysed by D-beta-D-heptose 7-phosphate kinase / D-beta-D-heptose 1-phosphate adenosyltransferase: rfaE1 (FJR47_02540).
Step 3: D-glycero-beta-D-manno-Heptose 1,7-bisphosphate => D-glycero-beta-D-manno-Heptose 1-phosphate. D-glycero-beta-D-manno-Heptose 1,7-bisphosphate + H2O <=> D-glycero-beta-D-manno-Heptose 1-phosphate + Orthophosphate (R05647, EC 3.1.3.82). Catalysed by D-glycero-D-manno-heptose 1,7-bisphosphate phosphatase: gmhB (FJR47_02510).
Step 4: D-glycero-beta-D-manno-Heptose 1-phosphate => ADP-D-glycero-beta-D-manno-heptose. ATP + D-glycero-beta-D-manno-Heptose 1-phosphate <=> Diphosphate + ADP-D-glycero-beta-D-manno-heptose (R05644, EC 2.7.7.70). Catalysed by D-beta-D-heptose 7-phosphate kinase / D-beta-D-heptose 1-phosphate adenosyltransferase: rfaE1.
Step 5: ADP-D-glycero-beta-D-manno-heptose <=> ADP-L-glycero-beta-D-manno-heptose (R05176, EC 5.1.3.20). Catalysed by ADP-L-glycero-D-manno-heptose 6-epimerase: rfaD (FJR47_02535).

CMP-KDO biosynthesis, ribulose-5P => CMP-KDO (module M00063, complete in this genome):
Step 1: D-Ribulose 5-phosphate <=> D-Arabinose 5-phosphate. D-Arabinose 5-phosphate <=> D-Ribulose 5-phosphate (R01530, EC 5.3.1.13). Catalysed by arabinose-5-phosphate isomerase: FJR47_00800.
Step 2: D-Arabinose 5-phosphate => 3-Deoxy-D-manno-octulosonate 8-phosphate. 3-Deoxy-D-manno-octulosonate 8-phosphate + Orthophosphate <=> Phosphoenolpyruvate + D-Arabinose 5-phosphate + H2O (R03254, EC 2.5.1.55). Catalysed by 2-dehydro-3-deoxyphosphooctonate aldolase (KDO 8-P synthase): FJR47_01645.
Step 3: 3-Deoxy-D-manno-octulosonate 8-phosphate => 3-Deoxy-D-manno-octulosonate. 3-Deoxy-D-manno-octulosonate 8-phosphate + H2O <=> 3-Deoxy-D-manno-octulosonate + Orthophosphate (R03350, EC 3.1.3.45). Catalysed by 3-deoxy-D-manno-octulosonate 8-phosphate phosphatase (KDO 8-P phosphatase): FJR47_05060.
Step 4: 3-Deoxy-D-manno-octulosonate => CMP-3-deoxy-D-manno-octulosonate. CTP + 3-Deoxy-D-manno-octulosonate <=> Diphosphate + CMP-3-deoxy-D-manno-octulosonate (R03351, EC 2.7.7.38). Catalysed by 3-deoxy-manno-octulosonate cytidylyltransferase (CMP-KDO synthetase): kdsB (FJR47_03330).

dTDP-L-Rha biosynthesis, Glc-1P => dTDP-L-Rha (module M00793, complete in this genome):
Step 1: D-Glucose 1-phosphate => dTDP-glucose. dTTP + D-Glucose 1-phosphate <=> Diphosphate + dTDP-glucose (R02328, EC 2.7.7.24). Catalysed by glucose-1-phosphate thymidylyltransferase: rfbA (FJR47_00895).
Step 2: dTDP-glucose => dTDP-4-oxo-6-deoxy-D-glucose. dTDP-glucose <=> dTDP-4-oxo-6-deoxy-D-glucose + H2O (R06513, EC 4.2.1.46). Catalysed by dTDP-glucose 4,6-dehydratase: FJR47_00910.
Step 3: dTDP-4-oxo-6-deoxy-D-glucose <=> dTDP-4-dehydro-beta-L-rhamnose (R06514, EC 5.1.3.13). Catalysed by dTDP-4-dehydrorhamnose 3,5-epimerase: rfbC (FJR47_00900).
Step 4: dTDP-4-dehydro-beta-L-rhamnose => dTDP-L-rhamnose. dTDP-L-rhamnose + NADP+ <=> dTDP-4-dehydro-beta-L-rhamnose + NADPH + H+ (R02777, EC 1.1.1.133). Catalysed by dTDP-4-dehydrorhamnose reductase: rfbD (FJR47_00905).

GDP-DDmanHep biosynthesis, sedoheptulose-7P => GDP-DDmanHep (module M01028, partly present):
Step 1: Sedoheptulose 7-phosphate <=> D-glycero-alpha-D-manno-Heptose 7-phosphate (R09769, EC 5.3.1.28). Catalysed by D-sedoheptulose 7-phosphate isomerase: gmhA.
Step 2: D-glycero-alpha-D-manno-Heptose 7-phosphate => D-glycero-alpha-D-manno-Heptose 1,7-bisphosphate. Reaction R09770.
Step 3: D-glycero-alpha-D-manno-Heptose 1,7-bisphosphate => D-glycero-alpha-D-manno-Heptose 1-phosphate. D-glycero-alpha-D-manno-Heptose 1,7-bisphosphate + H2O <=> D-glycero-alpha-D-manno-Heptose 1-phosphate + Orthophosphate (R09771, EC 3.1.3.83). Catalysed by D-glycero-D-manno-heptose 1,7-bisphosphate phosphatase: gmhB.
Step 4: D-glycero-alpha-D-manno-Heptose 1-phosphate => GDP-D-glycero-alpha-D-manno-heptose. Reaction R09772.

Further reactions:
UDP-glucose => UDP-glucuronate. UDP-glucose + H2O + 2 NAD+ <=> UDP-glucuronate + 2 NADH + 2 H+ (R00286, EC 1.1.1.22). Catalysed by UDPglucose 6-dehydrogenase: FJR47_00870.
UDP-2-acetamido-2-deoxy-alpha-D-ribo-hex-3-uluronate => UDP-2-acetamido-3-amino-2,3-dideoxy-alpha-D-glucuronate. UDP-2-acetamido-2-deoxy-alpha-D-ribo-hex-3-uluronate + L-Glutamate <=> UDP-2-acetamido-3-amino-2,3-dideoxy-alpha-D-glucuronate + 2-Oxoglutarate (R10141, EC 2.6.1.98). Catalysed by UDP-2-acetamido-2-deoxy-ribo-hexuluronate aminotransferase: FJR47_04080.
GDP-4-dehydro-6-deoxy-D-mannose => GDP-4-amino-4,6-dideoxy-alpha-D-mannose. GDP-4-amino-4,6-dideoxy-alpha-D-mannose + 2-Oxoglutarate <=> GDP-4-dehydro-6-deoxy-D-mannose + L-Glutamate (R10460, EC 2.6.1.102). Catalysed by perosamine synthetase: FJR47_03875.
D-Mannose 1-phosphate <=> GDP-mannose. GTP + D-Mannose 1-phosphate <=> Diphosphate + GDP-mannose (R00885, EC 2.7.7.13). Catalysed by mannose-1-phosphate guanylyltransferase / phosphomannomutase: FJR47_05350.
D-Glucose 1-phosphate <=> UDP-glucose. UTP + D-Glucose 1-phosphate <=> Diphosphate + UDP-glucose (R00289, EC 2.7.7.9). Catalysed by UTP--glucose-1-phosphate uridylyltransferase: galU (FJR47_06865).
N-Acetyl-alpha-D-glucosamine 1-phosphate => UDP-N-acetyl-alpha-D-glucosamine. UTP + N-Acetyl-alpha-D-glucosamine 1-phosphate <=> Diphosphate + UDP-N-acetyl-alpha-D-glucosamine (R00416, EC 2.7.7.23). Catalysed by bifunctional UDP-N-acetylglucosamine pyrophosphorylase / glucosamine-1-phosphate N-acetyltransferase: glmU (FJR47_05545).

Modules complete in this genome:
CMP-KDO biosynthesis, ribulose-5P => CMP-KDO (M00063)
ADP-LDmanHep biosynthesis, sedoheptulose-7P => ADP-LDmanHep (M00064)
dTDP-L-Rha biosynthesis, Glc-1P => dTDP-L-Rha (M00793)
